L-isoleucine biosynthesis in Torulaspora delbrueckii

Class: Amino-acid biosynthesis. Proteins placed by automatic annotation (unreviewed entries).

Sub-pathway: 2-oxobutanoate from L-threonine
Step 1 of 1: threonine ammonia-lyase (EC 4.3.1.19). Genes: TDEL0C01800 (TDEL_0C01800, G8ZRC7)
  L-threonine = 2-oxobutanoate + NH4(+) [RHEA:22108]

Sub-pathway: L-isoleucine from 2-oxobutanoate
Step 1 of 4: acetolactate synthase (EC 2.2.1.6). Genes: TDEL0A02160 (TDEL_0A02160, G8ZLQ4)
  2 pyruvate + H(+) = (2S)-2-acetolactate + CO2 [RHEA:25249]
Step 2 of 4: ketol-acid reductoisomerase (NADP(+)) (EC 1.1.1.86); ketol-acid reductoisomerase [NAD(P)(+)] (EC 1.1.1.383). Genes: TDEL0E01840 (TDEL_0E01840, G8ZUY3)
  (2R)-2,3-dihydroxy-3-methylbutanoate + NADP(+) = (2S)-2-acetolactate + NADPH + H(+) [RHEA:22068]
  (2R,3R)-2,3-dihydroxy-3-methylpentanoate + NADP(+) = (S)-2-ethyl-2-hydroxy-3-oxobutanoate + NADPH + H(+) [RHEA:13493]
Step 3 of 4: dihydroxy-acid dehydratase (EC 4.2.1.9). Genes: TDEL0E04910 (TDEL_0E04910, G8ZVU0)
  (2R,3R)-2,3-dihydroxy-3-methylpentanoate = (S)-3-methyl-2-oxopentanoate + H2O [RHEA:27694]
  (2R)-2,3-dihydroxy-3-methylbutanoate = 3-methyl-2-oxobutanoate + H2O [RHEA:24809]

Not placed at a step:
Other members. Genes: TDEL0B06090 (TDEL_0B06090, G8ZQ44)
